Organism: Yersinia enterocolitica subsp. palearctica Y11. Proteins placed by automatic annotation (unreviewed entries).

Sub-pathway: GMP from XMP (L-Gln route)
Step 1 of 1: GMP synthase (glutamine-hydrolyzing) (EC 6.3.5.2). Genes: guaA (Y11_43041, A0A0H3NT76)
  XMP + L-glutamine + ATP + H2O = GMP + L-glutamate + AMP + diphosphate + 2 H(+) [RHEA:11680]

Pathway: GMP biosynthesis (purine metabolism) in Yersinia enterocolitica subsp. palearctica Y11.
